Organism: Triticum turgidum
Source: MapMan bin assignment (PLAZA 5.0)

Genes assigned to this bin (19):
TRITD2Bv1G201540, TRITD6Bv1G147000, TRITD5Bv1G145590, TRITD5Av1G243620, TRITD6Av1G160710, TRITD2Av1G234210, TRITD2Bv1G196340, TRITD5Av1G006350, TRITD5Av1G156630, TRITD2Av1G239800, TRITD4Bv1G191950, TRITD7Av1G243990, TRITD7Av1G053270, TRITD5Bv1G005200, TRITD7Av1G197600, TRITD1Av1G004710, TRITD7Bv1G193000, TRITD5Av1G243610, TRITD4Bv1G191990

MapMan bin: Solute transport > channels > mechanosensitive ion channel (MSL)
Identifier: 24.3.5
Parent bin: Solute transport > channels
